Organism: Marmoricola solisilvae YR1, genome GCF_031656915.1 (Actinomycetota); 4 of 4 orthologous groups of one pathway present.

- SerA, Phosphoglycerate dehydrogenase (COG0111; EC 1.1.1.95): Q9R13_RS05930 (WP_310964146.1, 305 aa), Q9R13_RS09015 (WP_310964767.1, 396 aa), Q9R13_RS15580 (WP_310962090.1, 325 aa), Q9R13_RS19140 (WP_310962769.1, 539 aa)
  (2R)-3-phosphoglycerate + NAD(+) = 3-phosphooxypyruvate + NADH + H(+)
- SerC, Phosphoserine aminotransferase (COG1932; EC 2.6.1.52): Q9R13_RS09125 (WP_310964790.1, 374 aa)
  (1) O-phospho-L-serine + 2-oxoglutarate = 3-phosphooxypyruvate + L-glutamate. (2) 4-(phosphooxy)-L-threonine + 2-oxoglutarate = (R)-3-hydroxy-2-oxo-4-phosphooxybutanoate + L-glutamate
- SerB, Phosphoserine phosphatase (COG0560; EC 3.1.3.3): Q9R13_RS02845 (WP_310963544.1, 407 aa), Q9R13_RS12035 (WP_310961422.1, 300 aa), Q9R13_RS12575 (WP_310961523.1, 268 aa)
  (1) O-phospho-L-serine + H2O = L-serine + phosphate. (2) O-phospho-D-serine + H2O = D-serine + phosphate
- GlyA, Glycine/serine hydroxymethyltransferase (COG0112; EC 2.1.2.1): Q9R13_RS01180 (WP_310963211.1, 501 aa)
  (6R)-5,10-methylene-5,6,7,8-tetrahydrofolate + glycine + H2O = (6S)-5,6,7,8-tetrahydrofolate + L-serine

Pathway or system: Serine biosynthesis.
